A KEGG organism pathway
Organism: Serratia grimesii (Prokaryotes > Bacteria > Enterobacteria > Serratia)
The steps and any description are KEGG's general ones. This genome's genes are matched to them by orthology.
Only part of this genome's gene assignments is listed here.

Reaction sequence 1
1) D-Glucose 1-phosphate => dTDP-glucose. dTTP + D-Glucose 1-phosphate <=> Diphosphate + dTDP-glucose (R02328, EC 2.7.7.24). Catalysed by glucose-1-phosphate thymidylyltransferase: rmlA2_1 (SGBXF1_00177), rmlA2_2 (SGBXF1_01569).
2) dTDP-glucose => dTDP-4-oxo-6-deoxy-D-glucose. dTDP-glucose <=> dTDP-4-oxo-6-deoxy-D-glucose + H2O (R06513, EC 4.2.1.46). Catalysed by dTDP-glucose 4,6-dehydratase: rffG_1 (SGBXF1_00176), rffG_2 (SGBXF1_01568).
3) dTDP-4-oxo-6-deoxy-D-glucose <=> dTDP-4-dehydro-beta-L-rhamnose (R06514, EC 5.1.3.13). Catalysed by dTDP-4-dehydrorhamnose 3,5-epimerase: rmlC (SGBXF1_01570), rfbC (SGBXF1_01573).
4) dTDP-4-dehydro-beta-L-rhamnose => dTDP-L-rhamnose. dTDP-L-rhamnose + NADP+ <=> dTDP-4-dehydro-beta-L-rhamnose + NADPH + H+ (R02777, EC 1.1.1.133). Catalysed by dTDP-4-dehydrorhamnose reductase: rmlD_1 (SGBXF1_01571), rmlD_2 (SGBXF1_01574).

This pathway is Polyketide sugar unit biosynthesis - Serratia grimesii.
KEGG pathway sgri00523
Class: Metabolism > Metabolism of terpenoids and polyketides

Modules complete in this genome
  dTDP-L-Rha biosynthesis, Glc-1P => dTDP-L-Rha (M00793)
